One subsystem of Path2Models BMID000000142066, a genome-scale metabolic model of Naumovozyma dairenensis (strain ATCC 10597 / BCRC 20456 / CBS 421 / NBRC 0211 / NRRL Y-12639): 1 reaction and 1 gene.
The model assigns no subsystems; reactions are grouped by the KEGG pathway of their KEGG reaction, so a group may be only a fragment of its pathway. Arrows are two-way because the pipeline did not curate directions.

1. Acetyl-CoA:carbon-dioxide ligase (ADP-forming), EC 6.4.1.2
   H(+) + malonyl-CoA(5-) + ADP + phosphate <=> acetyl-CoA(4-) + ATP + bicarbonate  (intracellular)
   Genes: NDAI0I00570

Subsystem: Aflatoxin biosynthesis